A KEGG organism pathway
Organism: Methylocystis sp. MJC1 (Prokaryotes > Bacteria > Alphaproteobacteria > Methylocystis)
Derived from the reference map by orthology, which does not show that the pathway is active here.
Only part of this genome's gene assignments is listed here.

Genes
  OGR47_07660: RNA degradosome polyphosphate kinase [K00937; EC 2.7.4.1]
  pnp (OGR47_11240): (GenBank) polyribonucleotide nucleotidyltransferase [K00962; EC 2.7.7.8]
  OGR47_09375: CCA tRNA nucleotidyltransferase [K00970; EC 2.7.7.19]
  eno (OGR47_14835): (GenBank) phosphopyruvate hydratase [K01689; EC 4.2.1.11]
  eno (OGR47_21095): (GenBank) phosphopyruvate hydratase [K01689; EC 4.2.1.11]
  rho (OGR47_18695): transcription termination factor Rho [K03628]
  OGR47_00210: RecQ family ATP-dependent DNA helicase [K03654; EC 5.6.2.4]
  recQ (OGR47_06020): (GenBank) DNA helicase RecQ [K03654; EC 5.6.2.4]
  hfq (OGR47_09725): host factor-I protein [K03666]
  dnaK (OGR47_04095): molecular chaperone DnaK [K04043]
  groL (OGR47_01175): (GenBank) chaperonin GroEL [K04077; EC 5.6.1.7]
  OGR47_07095: molecular chaperone GroEL [K04077; EC 5.6.1.7]
  OGR47_10300: DEAD\/DEAH box helicase [K05592; EC 5.6.2.7]
  OGR47_17100: Rne\/Rng family ribonuclease [K08300; EC 3.1.26.12]
  OGR47_12525: DEAD\/DEAH box helicase [K11927; EC 5.6.2.7]
  rnr (OGR47_12130): (GenBank) ribonuclease R [K12573; EC 3.1.13.1]

Name of this pathway: RNA degradation - Methylocystis sp. MJC1
KEGG pathway memc03018
Class: Genetic Information Processing > Folding, sorting and degradation
